# Lysine degradation - Paenarthrobacter aurescens
KEGG pathway aau00310
Organism: Paenarthrobacter aurescens (Prokaryotes > Bacteria > Actinomycetota > Paenarthrobacter)
Projected from a reference pathway through KEGG orthologs, so not all of it need apply to this organism.
Class: Metabolism > Amino acid metabolism

Lysine degradation, bacteria, L-lysine => glutarate => succinate/acetyl-CoA (module M00957, partly present)
Step 1: L-Lysine => 5-Aminopentanamide. L-Lysine + Oxygen <=> 5-Aminopentanamide + CO2 + H2O (R00449, EC 1.13.12.2). Catalysed by lysine 2-monooxygenase: AAur_1221.
Step 2: 5-Aminopentanamide => 5-Aminopentanoate. Reaction R02273. No gene is listed for this step.
Step 3: 5-Aminopentanoate <=> 5-Oxopentanoate. 5-Aminopentanoate + 2-Oxoglutarate <=> 5-Oxopentanoate + L-Glutamate (R02274, EC 2.6.1.48). Catalysed by 4-aminobutyrate aminotransferase / (S)-3-amino-2-methylpropionate transaminase / 5-aminovalerate transaminase: gabT (AAur_3069).
Step 4: 5-Oxopentanoate <=> Glutarate. 5-Oxopentanoate + NAD+ + H2O <=> Glutarate + NADH + H+ (R02401, EC 1.2.1.20). Catalysed by succinate-semialdehyde dehydrogenase / glutarate-semialdehyde dehydrogenase: AAur_pTC20095, AAur_1331, AAur_0859, AAur_0653.
Step 5: Glutarate + 2-Oxoglutarate => (S)-2-Hydroxyglutarate + Succinate. Reaction R12216. No gene is listed for this step.
Step 6: (S)-2-Hydroxyglutarate => 2-Oxoglutarate. (S)-2-Hydroxyglutarate + Quinone <=> 2-Oxoglutarate + Hydroquinone (R12217, EC 1.1.5.13). Catalysed by (S)-2-hydroxyglutarate dehydrogenase: AAur_0968.
Step 7: From the product of step 4: Glutarate => Glutaryl-CoA. Reaction R13035. No gene is listed for this step.
Step 8: Glutaryl-CoA => Crotonoyl-CoA. Glutaryl-CoA + Electron-transferring flavoprotein <=> Crotonoyl-CoA + Reduced electron-transferring flavoprotein + CO2 (R02488, EC 1.3.8.6). Catalysed by glutaryl-CoA dehydrogenase: AAur_0963, AAur_0510, AAur_3029, AAur_0756.
Step 9: Crotonoyl-CoA => (S)-3-Hydroxybutanoyl-CoA. (S)-3-Hydroxybutanoyl-CoA <=> Crotonoyl-CoA + H2O (R03026, EC 4.2.1.17). Catalysed by enoyl-CoA hydratase: AAur_0502.
Step 10: (S)-3-Hydroxybutanoyl-CoA <=> Acetoacetyl-CoA. Reaction R01975. No gene is listed for this step.
Step 11: Acetoacetyl-CoA => Acetyl-CoA. 2 Acetyl-CoA <=> CoA + Acetoacetyl-CoA (R00238, EC 2.3.1.9). Catalysed by acetyl-CoA C-acetyltransferase: AAur_2140, AAur_2958, AAur_2112, AAur_1278, AAur_0470.

Further reactions
* Enzyme N6-(dihydrolipoyl)lysine => Enzyme N6-(lipoyl)lysine. Enzyme N6-(dihydrolipoyl)lysine + NAD+ <=> Enzyme N6-(lipoyl)lysine + NADH + H+ (R07618, EC 1.8.1.4). Catalysed by dihydrolipoyl dehydrogenase: lpdA (AAur_1756).
* 5-Aminopentanal => 5-Aminopentanoate. 5-Aminopentanal + NAD+ + H2O <=> 5-Aminopentanoate + NADH + H+ (R12215, EC 1.2.1.19). Catalysed by aminobutyraldehyde dehydrogenase: AAur_4011.
* L-3-Aminobutyryl-CoA => Crotonoyl-CoA. L-3-Aminobutyryl-CoA <=> Crotonoyl-CoA + Ammonia (R03030, EC 4.3.1.14). Catalysed by 3-aminobutyryl-CoA ammonia-lyase: AAur_pTC10059.
* 4-Trimethylammoniobutanal => 4-Trimethylammoniobutanoate. 4-Trimethylammoniobutanal + NAD+ + H2O <=> 4-Trimethylammoniobutanoate + NADH + H+ (R03283, EC 1.2.1.3). Catalysed by aldehyde dehydrogenase (NAD+): AAur_4011.
